EMBL GEMs Microbulbifer thermotolerans DAU221: Amino acids and related molecules
Organism: Microbulbifer thermotolerans DAU221
4 reactions and 3 genes.
The model file names no subsystems; reactions are grouped by the subsystem or pathway that their identifiers have in BiGG, VMH, KEGG or MetaCyc, so a group may be only a fragment of its pathway.

1. Dihydroxy acid dehydratase  2 3 dihydroxy 3 methylpentanoate
   (R)-2,3-Dihydroxy-3-methylpentanoate → H2O + R 2 Oxo 3 methylpentanoate  (cytosol)
   Genes: A3224_RS13585 [WP_067155705_1]

2. Isoleucine dehydrogenase, EC 1.4.1.20, 1.4.1.9
   H2O + L-Isoleucine + NAD+ ⇌ H+ + NADH + Ammonium + R 2 Oxo 3 methylpentanoate  (cytosol)
   Genes: A3224_RS06735 [WP_067152804_1]

3. L methionine S oxide reductase  trdrd, EC 1.8.4.13, 1.8.4.14
   Reduced thioredoxin + L Methionine S oxide → H2O + L-Methionine + Oxidized thioredoxin  (cytosol)
   Genes: msrA [WP_067151913_1]

4. L methionine S oxide reductase  H2O2
   Hydrogen peroxide + L-Methionine → H2O + L Methionine S oxide  (cytosol)
   Genes: msrA [WP_067151913_1]